Dimethylallyl diphosphate biosynthesis in Planoprotostelium fungivorum

Class: Isoprenoid biosynthesis. Proteins placed by automatic annotation (unreviewed entries).

Other members. Genes: PROFUN_00640 (A0A2P6NTY5)
